AGORA2 Haemophilus paraphrohaemolyticus CCUG 3718: Reactions with no subsystem
Organism: Haemophilus paraphrohaemolyticus CCUG 3718
1 reaction.

1. bio1
   0.0030965 10-Formyltetrahydrofolate + 0.0030965 2-Demethylmenaquinone 8 + 0.0030965 5-Methyltetrahydrofolate + 0.0030965 acyl carrier protein + 0.025011 Peptidoglycan polymer (n subunits) + 0.0030965 Adenosylcobalamin + 0.42793 L-alanine + 0.0030965 S-Adenosyl-L-methionine + 0.2467 L-arginine + 0.20083 L-asparagine + 0.20083 L-aspartate + 40.1102 ATP + 0.0030965 calcium(2+) + 0.0030965 Chloride + 0.010648 cardiolipin (tetraoctadecanoyl, n-C18:0) + 0.010648 cardiolipin (14-methyl-hexadecanoyl, anteiso-C17) + 0.010648 cardiolipin (15-methyl-hexadecanoyl, iso-C17) + 0.0030965 Coenzyme A + 0.0030965 Co2+ + 0.025011 core oligosaccharide lipid A + 0.084104 CTP + 0.0030965 Cu2+ + 0.076147 L-cysteine + 0.01897 dATP + 0.013074 dCTP + 0.013074 dGTP + DNA replication + 0.02504 dTDP-L-rhamnose + 0.01897 dTTP + 0.0030965 Flavin adenine dinucleotide oxidized + 0.0030965 Fe2+ + 0.0030965 Fe3+ + 0.21909 L-glutamine + 0.21909 L-glutamate + 0.50987 Glycine + 0.0030965 Reduced glutathione + 0.13541 GTP + 35.5403 Water + 0.079264 L-histidine + 0.2418 L-isoleucine + 0.0030965 potassium + 0.02504 KDO(2)-lipid IV(A) with laurate + 0.37539 L-leucine + 0.28544 L-lysine + 0.1278 L-methionine + 0.0030965 magnesium + 0.0030965 Mn2+ + 0.0030965 Menaquinone 8 + 0.0030965 Nicotinamide adenine dinucleotide + 0.0030965 Nicotinamide adenine dinucleotide phosphate + 0.010648 phosphatidylethanolamine (dioctadecanoyl, n-C18:0) + 0.010648 Phosphatidylethanolamine (14-methyl-hexadecanoyl, anteiso-C17) + 0.010648 Phosphatidylethanolamine (15-methyl-hexadecanoyl, iso-C17) + 0.010648 Phosphatidylglycerol (dioctadecanoyl, n-C18:0) + 0.010648 Phosphatidylglycerol (14-methyl-hexadecanoyl, anteiso-C17) + 0.010648 Phosphatidylglycerol (15-methyl-hexadecanoyl, iso-C17) + 0.15452 L-phenylalanine + 0.0030965 Protoheme + 0.18435 L-proline + Protein biosynthesis + 0.0030965 Putrescine + 0.0030965 Pyridoxal 5-phosphate + 0.0030965 Ubiquinone-8 + 0.0030965 Riboflavin + RNA transcription + 0.17946 L-serine + 0.0030965 Siroheme + 0.0030965 sulfate + 0.0030965 Spermidine + 0.0030965 5,6,7,8-Tetrahydrofolate + 0.0030965 Thiamine diphosphate + 0.21107 L-threonine + 0.047202 L-tryptophan + 0.12068 L-tyrosine + 0.025011 Undecaprenyl diphosphate + 0.090832 UTP + 0.35223 L-valine + 0.0030965 Zinc -> 0.025011 Peptidoglycan polymer (n-1 subunits) + 40 ADP + 0.0030965 apoprotein + Produced biomass + 0.0030965 Cobinamide + 0.0030965 5,6-Dimethylbenzimidazole + 40 proton + 39.9969 hydrogenphosphate + 0.48461 Diphosphate  (cytoplasm)